AGORA2 Acidaminococcus fermentans DSM 20731: Pyrimidine catabolism
Organism: Acidaminococcus fermentans DSM 20731
14 reactions and 12 genes.

1. dCMP deaminase irreversible
   dCMP + H2O + H+ -> dUMP + Ammonium  (cytosol)
   Genes: g.2555.peg.1900

2. 5-Nucleotidase (dUMP), EC 3.1.3.5, 3.1.3.89
   dUMP + H2O -> Deoxyuridine + phosphate  (cytosol)
   Genes: g.2555.peg.1693

3. dCTP aminohydrolase (dUMP-forming)
   dCTP + 2 H2O -> dUMP + Ammonium + Diphosphate  (cytosol)
   Genes: g.2555.peg.1811

4. NAD dependent dihydoorotic acid dehydrogenase
   (S)-dihydroorotate + NAD+ -> H+ + NADH + Orotate  (cytosol)
   Genes: 591001.3.1289_11.peg or 591001.3.1290_10.peg

5. Dihydropyrimidinase (5, 6-Dihydrouracil), EC 3.5.2.2
   5,6-dihydrouracil + H2O -> N-carbamoyl-beta-alaninate + H+  (cytosol)
   Genes: g.2555.peg.619 or g.2555.peg.108 or g.2555.peg.1639

6. Dihydropyrimidinase (Dihydrothymine), EC 3.5.2.2
   5,6-dihydrothymine + H2O -> 3-Ureidoisobutyrate + H+  (cytosol)
   Genes: g.2555.peg.1639 or g.2555.peg.619 or g.2555.peg.108

7. DUTP Diphosphatase, EC 3.6.1.-, 3.6.1.23, 3.6.1.9
   dUTP + H2O -> dUMP + H+ + Diphosphate  (cytosol)
   Genes: g.2555.peg.734 or g.2555.peg.1808

8. 5-Nucleotidase (UMP), EC 3.1.3.5
   H2O + UMP -> phosphate + Uridine  (cytosol)
   Genes: g.2555.peg.1693

9. Pyrimidine-Nucleoside Phosphorylase (Uracil), EC 2.4.2.2, 2.4.2.3
   phosphate + Uridine <-> alpha-D-Ribose 1-phosphate + uracil  (cytosol)
   Genes: g.2555.peg.1325

10. 5-Nucleotidase (dCMP), EC 3.1.3.5, 3.1.3.89
   dCMP + H2O -> Deoxycytidine + phosphate  (cytosol)
   Genes: g.2555.peg.1693

11. Deoxycytidine Deaminase, EC 3.5.4.5
   Deoxycytidine + H2O + H+ -> Deoxyuridine + Ammonium  (cytosol)
   Genes: g.2555.peg.1811 or g.2555.peg.236

12. 5-Nucleotidase (CMP), EC 3.1.3.5, 3.1.3.91
   CMP + H2O -> Cytidine + phosphate  (cytosol)
   Genes: g.2555.peg.1693

13. Cytidine Deaminase, EC 3.5.4.5
   Cytidine + H2O + H+ -> Ammonium + Uridine  (cytosol)
   Genes: g.2555.peg.1811 or g.2555.peg.236

14. 5-Nucleotidase (dTMP), EC 3.1.3.35, 3.1.3.5, 3.1.3.89
   dTMP + H2O -> phosphate + Thymidine  (cytosol)
   Genes: g.2555.peg.1693